Alpha-ribazole biosynthesis in Solimicrobium silvestre

Class: Nucleoside biosynthesis. Proteins placed by automatic annotation (unreviewed entries).

Sub-pathway: alpha-ribazole from 5,6-dimethylbenzimidazole
Step 1 of 2: nicotinate-nucleotide--dimethylbenzimidazole phosphoribosyltransferase (EC 2.4.2.21). Genes: cobT (S2091_3802, A0A2S9GUY8)
  5,6-dimethylbenzimidazole + nicotinate beta-D-ribonucleotide = alpha-ribazole 5'-phosphate + nicotinate + H(+) [RHEA:11196]
